# Selenocompound metabolism - Olleya sp. Bg11-27
KEGG pathway oll00450
Organism: Olleya sp. Bg11-27 (Prokaryotes > Bacteria > Bacteroidota > Olleya)
Projected from a reference pathway through KEGG orthologs, so not all of it need apply to this organism.
Class: Metabolism > Metabolism of other amino acids

Reactions
* L-Selenocysteine => L-Alanine + Hydrogen selenide. L-Selenocysteine + Reduced acceptor <=> Hydrogen selenide + L-Alanine + Acceptor (R03599, EC 4.4.1.16). Catalysed by cysteine desulfurase / selenocysteine lyase: CW732_04000.
* Selenate => Adenylyl selenate. ATP + Selenate <=> Diphosphate + Adenylyl selenate (R04929, EC 2.7.7.4). Catalysed by sulfate adenylyltransferase subunit 1: CW732_03215; sulfate adenylyltransferase subunit 2: CW732_03200.
* Se-Methyl-L-selenocysteine => Methaneselenol. Se-Methyl-L-selenocysteine + H2O <=> Pyruvate + Ammonia + Methaneselenol (R09366, EC 4.4.1.1). Catalysed by cystathionine gamma-lyase: CW732_01890.
* L-Selenocystathionine => Selenohomocysteine. L-Selenocystathionine + H2O <=> Selenohomocysteine + Ammonia + Pyruvate (R04941, EC 4.4.1.13). Catalysed by cysteine-S-conjugate beta-lyase: CW732_16040; cysteine-S-conjugate beta-lyase: CW732_11090.
* Selenohomocysteine => L-Selenomethionine. Selenohomocysteine + 5-Methyltetrahydropteroyltri-L-glutamate <=> L-Selenomethionine + Tetrahydropteroyltri-L-glutamate (R09365, EC 2.1.1.13). Catalysed by 5-methyltetrahydrofolate--homocysteine methyltransferase: CW732_06195, metH (CW732_06205).
* L-Selenomethionine => Methaneselenol. L-Selenomethionine + H2O <=> Methaneselenol + Ammonia + 2-Oxobutanoate (R04770, EC 4.4.1.1, 4.4.1.11). Catalysed by cystathionine gamma-lyase: CW732_01890; methionine-gamma-lyase: CW732_11230.
* L-Selenomethionine => Selenomethionyl-tRNA(Met). ATP + L-Selenomethionine + tRNA(Met) <=> AMP + Diphosphate + Selenomethionyl-tRNA(Met) (R04773, EC 6.1.1.10). Catalysed by methionyl-tRNA synthetase: CW732_01560.
* Selenite => Hydrogen selenide. Hydrogen selenide + 3 NADP+ + 3 H2O <=> Selenite + 3 NADPH + 5 H+ (R03596, EC 1.8.1.9). Catalysed by thioredoxin reductase (NADPH): CW732_01390, CW732_06240, trxB (CW732_16920).
* Methylselenic acid => Methaneselenol. 2 NADPH + 2 H+ + Methylselenic acid <=> 2 NADP+ + 2 H2O + Methaneselenol (R09372, EC 1.8.1.9). Catalysed by thioredoxin reductase (NADPH): CW732_01390, CW732_06240, trxB.
